L-methionine biosynthesis via de novo pathway in Candidatus Rhodoluna planktonica

Class: Amino-acid biosynthesis. Proteins placed by automatic annotation (unreviewed entries).

Sub-pathway: L-homoserine from L-aspartate
Step 1 of 3: aspartate kinase (EC 2.7.2.4). Genes: A4Z71_01280 (A0A1D9DY07)
  L-aspartate + ATP = 4-phospho-L-aspartate + ADP [RHEA:23776]
Step 2 of 3: aspartate-semialdehyde dehydrogenase (EC 1.2.1.11). Genes: asd (A4Z71_01285, A0A1D9DXZ2)
  L-aspartate 4-semialdehyde + phosphate + NADP(+) = 4-phospho-L-aspartate + NADPH + H(+) [RHEA:24284]
Step 3 of 3: homoserine dehydrogenase (EC 1.1.1.3). Genes: A4Z71_04835 (A0A1D9DZS1)
  L-homoserine + NAD(+) = L-aspartate 4-semialdehyde + NADH + H(+) [RHEA:15757]
  L-homoserine + NADP(+) = L-aspartate 4-semialdehyde + NADPH + H(+) [RHEA:15761]

Sub-pathway: O-acetyl-L-homoserine from L-homoserine
Step 1 of 1: homoserine O-acetyltransferase (EC 2.3.1.31). Genes: metXA (A4Z71_02130, A0A1D9DYC4)
  L-homoserine + acetyl-CoA = O-acetyl-L-homoserine + CoA [RHEA:13701]
